Manes.S010100 targets
Manihot esculenta, PlantRegMap

Method: promoter scan with the factor's binding motif, no further support

Genes with the motif in their promoter (729):
Manes.01G000900, Manes.01G008400, Manes.01G017100, Manes.01G024700, Manes.01G026800, Manes.01G027200, Manes.01G029000, Manes.01G029300, Manes.01G041700, Manes.01G042500, Manes.01G054900, Manes.01G061300, Manes.01G073200, Manes.01G080400, Manes.01G085200, Manes.01G089900, Manes.01G092500, Manes.01G093400, Manes.01G095800, Manes.01G097200, Manes.01G105000, Manes.01G113600, Manes.01G117900, Manes.01G118500, Manes.01G123600,
Manes.01G125900, Manes.01G127500, Manes.01G131500, Manes.01G131800, Manes.01G132400, Manes.01G146100, Manes.01G146800, Manes.01G150400, Manes.01G151500, Manes.01G153100, Manes.01G158700, Manes.01G162300, Manes.01G169100, Manes.01G171800, Manes.01G176400, Manes.01G178800, Manes.01G180800, Manes.01G190700, Manes.01G190800, Manes.01G194300, Manes.01G196700, Manes.01G197400, Manes.01G202400, Manes.01G203900, Manes.01G206500,
Manes.01G209400, Manes.01G212600, Manes.01G214200, Manes.01G215700, Manes.01G220700, Manes.01G237700, Manes.01G239400, Manes.01G241800, Manes.01G248500, Manes.01G249300, Manes.01G258300, Manes.01G264400, Manes.01G265300, Manes.02G001500, Manes.02G003300, Manes.02G004800, Manes.02G004900, Manes.02G005400, Manes.02G021500, Manes.02G026900, Manes.02G038700, Manes.02G041200, Manes.02G048100, Manes.02G053200, Manes.02G060800,
Manes.02G065600, Manes.02G076700, Manes.02G081100, Manes.02G081300, Manes.02G085400, Manes.02G095200, Manes.02G103700, Manes.02G109600, Manes.02G113600, Manes.02G114000, Manes.02G114200, Manes.02G118100, Manes.02G119000, Manes.02G119100, Manes.02G126900, Manes.02G128500, Manes.02G130600, Manes.02G148100, Manes.02G150900, Manes.02G153400, Manes.02G156100, Manes.02G156700, Manes.02G162800, Manes.02G162900, Manes.02G167400,
Manes.02G169100, Manes.02G171700, Manes.02G178100, Manes.02G182200, Manes.02G185800, Manes.02G192300, Manes.02G198000, Manes.02G199500, Manes.02G201700, Manes.02G222300, Manes.02G222500, Manes.03G005500, Manes.03G012500, Manes.03G016700, Manes.03G022600, Manes.03G031500, Manes.03G037700, Manes.03G047500, Manes.03G047900, Manes.03G055200, Manes.03G072300, Manes.03G078300, Manes.03G081200, Manes.03G085500, Manes.03G087500,
Manes.03G100200, Manes.03G103300, Manes.03G109700, Manes.03G112300, Manes.03G112500, Manes.03G117800, Manes.03G120000, Manes.03G121500, Manes.03G125000, Manes.03G134900, Manes.03G138900, Manes.03G140100, Manes.03G143400, Manes.03G146100, Manes.03G151800, Manes.03G159000, Manes.03G159600, Manes.03G161600, Manes.03G164200, Manes.03G174100, Manes.03G191800, Manes.03G194700, Manes.03G195100, Manes.03G199000, Manes.03G204400,
Manes.03G204800, Manes.03G213100, Manes.04G002300, Manes.04G002400, Manes.04G008500, Manes.04G013300, Manes.04G015100, Manes.04G015700, Manes.04G017000, Manes.04G021700, Manes.04G025600, Manes.04G033100, Manes.04G047400, Manes.04G047500, Manes.04G053100, Manes.04G055100, Manes.04G068000, Manes.04G078500, Manes.04G084400, Manes.04G086500, Manes.04G099100, Manes.04G100200, Manes.04G100500, Manes.04G105700, Manes.04G109600,
Manes.04G109700, Manes.04G123300, Manes.04G127500, Manes.04G138700, Manes.04G142600, Manes.04G143200, Manes.04G150000, Manes.04G151000, Manes.04G158000, Manes.04G163000, Manes.05G002600, Manes.05G006100, Manes.05G006200, Manes.05G006300, Manes.05G021400, Manes.05G022800, Manes.05G029700, Manes.05G030400, Manes.05G035500, Manes.05G035800, Manes.05G036900, Manes.05G037400, Manes.05G046000, Manes.05G056500, Manes.05G059100,
Manes.05G061000, Manes.05G066200, Manes.05G066600, Manes.05G067400, Manes.05G076900, Manes.05G081700, Manes.05G083100, Manes.05G084100, Manes.05G088700, Manes.05G094800, Manes.05G098600, Manes.05G101200, Manes.05G106900, Manes.05G107600, Manes.05G114200, Manes.05G114800, Manes.05G118100, Manes.05G119000, Manes.05G120000, Manes.05G125000, Manes.05G127000, Manes.05G130000, Manes.05G134700, Manes.05G137400, Manes.05G139100,
Manes.05G141300, Manes.05G145000, Manes.05G149700, Manes.05G154300, Manes.05G163800, Manes.05G165500, Manes.05G166500, Manes.05G166900, Manes.05G173700, Manes.05G174600, Manes.05G175700, Manes.05G176300, Manes.05G181000, Manes.05G181600, Manes.05G187700, Manes.05G194900, Manes.05G195800, Manes.05G196000, Manes.05G197900, Manes.05G199200, Manes.05G203400, Manes.05G204500, Manes.05G204800, Manes.05G206900, Manes.05G207100,
Manes.06G003100, Manes.06G010500, Manes.06G012700, Manes.06G014400, Manes.06G017700, Manes.06G021500, Manes.06G030700, Manes.06G031100, Manes.06G032000, Manes.06G034100, Manes.06G035200, Manes.06G038500, Manes.06G041700, Manes.06G060800, Manes.06G066000, Manes.06G069500, Manes.06G075300, Manes.06G075700, Manes.06G076100, Manes.06G076800, Manes.06G078900, Manes.06G080300, Manes.06G085100, Manes.06G090300, Manes.06G091700,
Manes.06G092400, Manes.06G094200, Manes.06G095400, Manes.06G102800, Manes.06G115400, Manes.06G116300, Manes.06G127700, Manes.06G131200, Manes.06G132400, Manes.06G141600, Manes.06G145500, Manes.06G145700, Manes.06G145800, Manes.06G147500, Manes.06G150500, Manes.06G157500, Manes.06G158100, Manes.06G161800, Manes.06G162500, Manes.06G165200, Manes.06G178400, Manes.07G006600, Manes.07G008400, Manes.07G009700, Manes.07G021100,
Manes.07G036400, Manes.07G037600, Manes.07G039300, Manes.07G049500, Manes.07G049600, Manes.07G055300, Manes.07G055400, Manes.07G057000, Manes.07G057300, Manes.07G058900, Manes.07G061800, Manes.07G064100, Manes.07G068400, Manes.07G068800, Manes.07G088400, Manes.07G097100, Manes.07G102900, Manes.07G116800, Manes.07G125200, Manes.07G128000, Manes.07G128100, Manes.07G138000, Manes.08G008100, Manes.08G027900, Manes.08G031300,
Manes.08G041700, Manes.08G046700, Manes.08G054900, Manes.08G055600, Manes.08G060200, Manes.08G061400, Manes.08G061500, Manes.08G068800, Manes.08G070700, Manes.08G073000, Manes.08G076400, Manes.08G081300, Manes.08G081400, Manes.08G085200, Manes.08G086600, Manes.08G090900, Manes.08G099900, Manes.08G107900, Manes.08G117300, Manes.08G118800, Manes.08G137100, Manes.08G143700, Manes.08G146500, Manes.08G147800, Manes.08G148200,
Manes.08G151100, Manes.08G152300, Manes.08G155800, Manes.08G164100, Manes.08G165300, Manes.08G168200, Manes.09G001400, Manes.09G010800, Manes.09G021000, Manes.09G025200, Manes.09G025500, Manes.09G036600, Manes.09G037200, Manes.09G041400, Manes.09G046400, Manes.09G046600, Manes.09G050100, Manes.09G064400, Manes.09G069600, Manes.09G093000, Manes.09G094000, Manes.09G096800, Manes.09G097500, Manes.09G097800, Manes.09G106700,
Manes.09G116400, Manes.09G120900, Manes.09G121000, Manes.09G122000, Manes.09G125300, Manes.09G127200, Manes.09G127700, Manes.09G130500, Manes.09G132000, Manes.09G132400, Manes.09G134300, Manes.09G135000, Manes.09G136000, Manes.09G136300, Manes.09G139800, Manes.09G149200, Manes.09G156600, Manes.09G161400, Manes.09G164300, Manes.09G174400, Manes.09G183400, Manes.09G183500, Manes.09G184400, Manes.10G000300, Manes.10G013100,
Manes.10G017200, Manes.10G017900, Manes.10G018100, Manes.10G024700, Manes.10G031100, Manes.10G036800, Manes.10G038700, Manes.10G039300, Manes.10G041700, Manes.10G042000, Manes.10G042100, Manes.10G043400, Manes.10G044300, Manes.10G047800, Manes.10G048300, Manes.10G048400, Manes.10G048500, Manes.10G057700, Manes.10G063800, Manes.10G071700, Manes.10G076900, Manes.10G079900, Manes.10G080900, Manes.10G087200, Manes.10G102000,
Manes.10G111300, Manes.10G111700, Manes.10G117600, Manes.10G124600, Manes.10G129200, Manes.10G138700, Manes.10G151000, Manes.10G151100, Manes.10G153600, Manes.11G002500, Manes.11G007000, Manes.11G013600, Manes.11G016100, Manes.11G019100, Manes.11G022300, Manes.11G031800, Manes.11G033000, Manes.11G033600, Manes.11G037300, Manes.11G041800, Manes.11G042200, Manes.11G045400, Manes.11G048000, Manes.11G053200, Manes.11G057000,
Manes.11G057100, Manes.11G059400, Manes.11G070700, Manes.11G073100, Manes.11G095600, Manes.11G104900, Manes.11G106600, Manes.11G122400, Manes.11G128400, Manes.11G129100, Manes.11G130900, Manes.11G136200, Manes.11G142700, Manes.11G143700, Manes.11G144700, Manes.11G149700, Manes.11G163500, Manes.11G165000, Manes.12G000800, Manes.12G001400, Manes.12G004900, Manes.12G005300, Manes.12G013200, Manes.12G013600, Manes.12G021000,
Manes.12G029900, Manes.12G034700, Manes.12G041000, Manes.12G045200, Manes.12G048900, Manes.12G051300, Manes.12G054000, Manes.12G061300, Manes.12G066600, Manes.12G067000, Manes.12G067300, Manes.12G072800, Manes.12G079200, Manes.12G081700, Manes.12G092500, Manes.12G094600, Manes.12G102400, Manes.12G119700, Manes.12G120700, Manes.12G125500, Manes.12G125900, Manes.12G126100, Manes.12G127400, Manes.12G129200, Manes.12G134500,
Manes.12G136400, Manes.12G138700, Manes.12G139700, Manes.12G149700, Manes.13G022900, Manes.13G024700, Manes.13G033200, Manes.13G048700, Manes.13G054100, Manes.13G054900, Manes.13G062900, Manes.13G073300, Manes.13G073500, Manes.13G077200, Manes.13G091300, Manes.13G094800, Manes.13G097900, Manes.13G098000, Manes.13G103900, Manes.13G105100, Manes.13G105700, Manes.13G114000, Manes.13G114400, Manes.13G117200, Manes.13G120200,
Manes.13G127400, Manes.13G128400, Manes.13G129100, Manes.13G134600, Manes.13G137400, Manes.13G139400, Manes.13G142900, Manes.13G146400, Manes.13G146600, Manes.13G147100, Manes.13G147900, Manes.13G148900, Manes.13G149100, Manes.13G153100, Manes.13G153600, Manes.14G005900, Manes.14G014200, Manes.14G016800, Manes.14G017600, Manes.14G022000, Manes.14G029900, Manes.14G030000, Manes.14G032000, Manes.14G032200, Manes.14G037300,
Manes.14G038100, Manes.14G038200, Manes.14G047300, Manes.14G053300, Manes.14G053700, Manes.14G054700, Manes.14G059400, Manes.14G061200, Manes.14G067200, Manes.14G070800, Manes.14G071100, Manes.14G079600, Manes.14G081600, Manes.14G081700, Manes.14G088000, Manes.14G101100, Manes.14G102300, Manes.14G104900, Manes.14G105800, Manes.14G109200, Manes.14G115000, Manes.14G116800, Manes.14G119500, Manes.14G126300, Manes.14G134000,
Manes.14G146700, Manes.14G157200, Manes.14G159400, Manes.14G163800, Manes.14G164700, Manes.14G165700, Manes.15G000200, Manes.15G001500, Manes.15G004800, Manes.15G009200, Manes.15G009800, Manes.15G009900, Manes.15G014000, Manes.15G014900, Manes.15G015400, Manes.15G016800, Manes.15G018100, Manes.15G028100, Manes.15G032200, Manes.15G038100, Manes.15G046500, Manes.15G048300, Manes.15G052000, Manes.15G056300, Manes.15G057700,
Manes.15G062200, Manes.15G064700, Manes.15G067400, Manes.15G070500, Manes.15G072400, Manes.15G073000, Manes.15G073100, Manes.15G075600, Manes.15G076200, Manes.15G077900, Manes.15G094000, Manes.15G096500, Manes.15G105900, Manes.15G109300, Manes.15G110300, Manes.15G116100, Manes.15G123900, Manes.15G124600, Manes.15G125700, Manes.15G127600, Manes.15G140900, Manes.15G144000, Manes.15G152100, Manes.15G153100, Manes.15G160800,
Manes.15G173900, Manes.15G180100, Manes.16G001300, Manes.16G011200, Manes.16G025700, Manes.16G028000, Manes.16G029200, Manes.16G033000, Manes.16G044300, Manes.16G045200, Manes.16G047700, Manes.16G047800, Manes.16G057000, Manes.16G057100, Manes.16G059900, Manes.16G064300, Manes.16G066200, Manes.16G075600, Manes.16G076000, Manes.16G077500, Manes.16G080600, Manes.16G081000, Manes.16G082100, Manes.16G087000, Manes.16G089200,
Manes.16G095400, Manes.16G096200, Manes.16G097900, Manes.16G108400, Manes.16G108600, Manes.16G120900, Manes.16G131200, Manes.16G133300, Manes.16G137000, Manes.16G137100, Manes.17G002800, Manes.17G007200, Manes.17G012100, Manes.17G014000, Manes.17G017400, Manes.17G021800, Manes.17G030700, Manes.17G032200, Manes.17G032800, Manes.17G040800, Manes.17G045700, Manes.17G046300, Manes.17G057000, Manes.17G063600, Manes.17G076900,
Manes.17G080500, Manes.17G082100, Manes.17G082500, Manes.17G096800, Manes.17G105800, Manes.17G106400, Manes.17G106800, Manes.17G107000, Manes.17G111800, Manes.17G118900, Manes.17G120900, Manes.18G000700, Manes.18G004800, Manes.18G008800, Manes.18G009100, Manes.18G010600, Manes.18G038200, Manes.18G038500, Manes.18G043800, Manes.18G044400, Manes.18G050700, Manes.18G054700, Manes.18G067100, Manes.18G079400, Manes.18G084700,
Manes.18G085300, Manes.18G086500, Manes.18G093100, Manes.18G095200, Manes.18G095900, Manes.18G103600, Manes.18G107200, Manes.18G114600, Manes.18G126200, Manes.18G126300, Manes.18G126400, Manes.18G138000, Manes.18G140900, Manes.18G143300, Manes.S004100, Manes.S009500, Manes.S022500, Manes.S024000, Manes.S031900, Manes.S044600, Manes.S053400, Manes.S056200, Manes.S056300, Manes.S057400, Manes.S071700,
Manes.S072700, Manes.S080300, Manes.S093300, Manes.S098400
